A KEGG organism pathway
Organism: Sphingopyxis terrae subsp. terrae (Prokaryotes > Bacteria > Alphaproteobacteria > Sphingopyxis)
Derived from the reference map by orthology, which does not show that the pathway is active here.

Reaction sequence 1 (genes listed for only part of it)
1) L-Glutamate => L-Glutamyl-tRNA(Glu). tRNA(Glu) + L-Glutamate + ATP <=> L-Glutamyl-tRNA(Glu) + Diphosphate + AMP (R05578, EC 6.1.1.17). Catalysed by glutamyl-tRNA synthetase: AOA14_07695, AOA14_13895.
2) L-Glutamyl-tRNA(Glu) => (S)-4-Amino-5-oxopentanoate. Reaction R04109. No gene is listed for this step.
3) (S)-4-Amino-5-oxopentanoate => 5-Aminolevulinate. 5-Aminolevulinate <=> (S)-4-Amino-5-oxopentanoate (R02272, EC 5.4.3.8). Catalysed by glutamate-1-semialdehyde 2,1-aminomutase: AOA14_13870.
4) 5-Aminolevulinate => Porphobilinogen. 2 5-Aminolevulinate <=> Porphobilinogen + 2 H2O (R00036, EC 4.2.1.24). Catalysed by porphobilinogen synthase: AOA14_05575.
5) Porphobilinogen => Hydroxymethylbilane. 4 Porphobilinogen + H2O <=> Hydroxymethylbilane + 4 Ammonia (R00084, EC 2.5.1.61). Catalysed by hydroxymethylbilane synthase: AOA14_07605.
6) Hydroxymethylbilane => Uroporphyrinogen III. Hydroxymethylbilane <=> Uroporphyrinogen III + H2O (R03165, EC 4.2.1.75). Catalysed by uroporphyrinogen-III synthase: AOA14_07600.
7) Uroporphyrinogen III => Coproporphyrinogen III. Uroporphyrinogen III <=> Coproporphyrinogen III + 4 CO2 (R03197, EC 4.1.1.37). Catalysed by uroporphyrinogen decarboxylase: AOA14_08030.
8) Coproporphyrinogen III => Protoporphyrinogen IX. Coproporphyrinogen III + Oxygen <=> Protoporphyrinogen IX + 2 CO2 + 2 H2O (R03220, EC 1.3.3.3). Catalysed by coproporphyrinogen III oxidase: AOA14_17065. Alternatively: Coproporphyrinogen III + 2 S-Adenosyl-L-methionine <=> Protoporphyrinogen IX + 2 CO2 + 2 L-Methionine + 2 5'-Deoxyadenosine (R06895, EC 1.3.98.3). Catalysed by oxygen-independent coproporphyrinogen III oxidase: AOA14_09475.
9) Protoporphyrinogen IX => Protoporphyrin. Protoporphyrinogen IX + 3 Acceptor <=> Protoporphyrin + 3 Reduced acceptor (R12605, EC 1.3.99.-). Catalysed by protoporphyrinogen IX oxidase: AOA14_08035.
10) Protoporphyrin => Heme. Protoporphyrin + Fe2+ <=> Heme + 2 H+ (R00310, EC 4.98.1.1). Catalysed by protoporphyrin/coproporphyrin ferrochelatase: hemH (AOA14_08265).

Reaction sequence 2 (genes listed for only part of it)
1) L-Glutamyl-tRNA(Glu) => (S)-4-Amino-5-oxopentanoate. Reaction R04109. No gene is listed for this step.
2) (S)-4-Amino-5-oxopentanoate => 5-Aminolevulinate. Reaction R02272 (AOA14_13870), as in step 3 of reaction sequence 1.
3) 5-Aminolevulinate => Porphobilinogen. Reaction R00036 (AOA14_05575), as in step 4 of reaction sequence 1.
4) Porphobilinogen => Hydroxymethylbilane. Reaction R00084 (AOA14_07605), as in step 5 of reaction sequence 1.
5) Hydroxymethylbilane => Uroporphyrinogen III. Reaction R03165 (AOA14_07600), as in step 6 of reaction sequence 1.
6) Uroporphyrinogen III => Precorrin 2. 2 S-Adenosyl-L-methionine + Uroporphyrinogen III <=> 2 S-Adenosyl-L-homocysteine + Precorrin 2 (R03194, EC 2.1.1.107). Catalysed by uroporphyrin-III C-methyltransferase / precorrin-2 dehydrogenase / sirohydrochlorin ferrochelatase: AOA14_03430; uroporphyrin-III C-methyltransferase: AOA14_14025.
7) Precorrin 2 => Sirohydrochlorin. Precorrin 2 + NAD+ <=> Sirohydrochlorin + NADH + H+ (R03947, EC 1.3.1.76). Catalysed by uroporphyrin-III C-methyltransferase / precorrin-2 dehydrogenase / sirohydrochlorin ferrochelatase: AOA14_03430.
8) Sirohydrochlorin => Siroheme. Siroheme + 2 H+ <=> Fe2+ + Sirohydrochlorin (R02864, EC 4.99.1.4). Catalysed by uroporphyrin-III C-methyltransferase / precorrin-2 dehydrogenase / sirohydrochlorin ferrochelatase: AOA14_03430.

Further reactions
- Hydrogenobyrinate a,c diamide => Cob(II)yrinate a,c diamide. Hydrogenobyrinate a,c diamide + Cobalt ion + ATP + H2O <=> Cob(II)yrinate a,c diamide + Orthophosphate + ADP + H+ (R05227, EC 6.6.1.2). Catalysed by cobaltochelatase CobS: AOA14_11895; cobaltochelatase CobT: AOA14_11880.
- Cob(II)yrinate a,c diamide => Adenosyl cobyrinate a,c diamide. 2 ATP + 2 Cob(II)yrinate a,c diamide + [Reduced NADPH---hemoprotein reductase] <=> 2 Triphosphate + 2 Adenosyl cobyrinate a,c diamide + [Oxidized NADPH---hemoprotein reductase] (R12184, EC 2.5.1.17). Catalysed by cob(I)alamin adenosyltransferase: AOA14_09925.
- Coproporphyrin III => Fe-coproporphyrin III. Fe-coproporphyrin III + 2 H+ <=> Coproporphyrin III + Fe2+ (R11329, EC 4.99.1.9). Catalysed by protoporphyrin/coproporphyrin ferrochelatase: hemH.
- Glycine => 5-Aminolevulinate. Succinyl-CoA + Glycine <=> 5-Aminolevulinate + CoA + CO2 (R00830, EC 2.3.1.37). Catalysed by 5-aminolevulinate synthase: AOA14_16645.
- Cob(I)yrinate a,c diamide => Adenosyl cobyrinate a,c diamide. Cob(I)yrinate a,c diamide + ATP <=> Adenosyl cobyrinate a,c diamide + Triphosphate (R05220, EC 2.5.1.17). Catalysed by cob(I)alamin adenosyltransferase: AOA14_09925.
- Uroporphyrinogen I => Coproporphyrinogen I. Uroporphyrinogen I <=> Coproporphyrinogen I + 4 CO2 (R04972, EC 4.1.1.37). Catalysed by uroporphyrinogen decarboxylase: AOA14_08030.
- Fe2+ => Fe3+. Oxygen + 4 Fe2+ + 4 H+ <=> 4 Fe3+ + 2 H2O (R00078, EC 1.16.3.1). Catalysed by bacterioferritin: AOA14_11150.
- Heme => Heme O. Heme + H2O + trans,trans-Farnesyl diphosphate <=> Heme O + Diphosphate (R07411, EC 2.5.1.141). Catalysed by heme o synthase: AOA14_18230.
- Heme O => Heme A. Heme O + H2O + 2 Acceptor <=> Heme A + 2 Reduced acceptor (R07412, EC 1.17.99.9). Catalysed by heme a synthase: AOA14_10120.
- Cob(I)alamin => Cobamide coenzyme. ATP + Cob(I)alamin <=> Triphosphate + Cobamide coenzyme (R01492, EC 2.5.1.17). Catalysed by cob(I)alamin adenosyltransferase: AOA14_09925.
- Cobinamide => Adenosyl cobinamide. ATP + Cobinamide <=> Triphosphate + Adenosyl cobinamide (R07268, EC 2.5.1.17). Catalysed by cob(I)alamin adenosyltransferase: AOA14_09925.

The pathway described above: Porphyrin metabolism - Sphingopyxis terrae subsp. terrae
KEGG pathway ster00860
Class: Metabolism > Metabolism of cofactors and vitamins

Porphyrins are a group of chemical compounds with the backbone ring structure consisting of four linked pyrrole units. Metal complexes of porphyrins, as well as those of corrinoids with the one-carbon shorter ring structure, play important biological roles. They include iron-containing heme, magnesium-containing chlorophyll, nickel-containing coenzyme F430 and cobalt-containing cobamide (such as vitamin B12 coenzyme) as shown in this map.
